crepenynate biosynthesis

Organism: Anacardium occidentale
Source: CashewCyc enzyme list, placed on PMN pathways by enzyme name (computationally predicted pathway/genome database)

Identifier: PWY-6013
Synonyms: crepenynic acid biosynthesis
Pathway class: Fatty Acid Containing acetylenic bond Biosynthesis; Polyunsaturated Fatty Acid Biosynthesis
Expected taxonomic range: Fungi; Viridiplantae
Expected taxonomic range: Viridiplantae
References: PMID 9572738

Summary (from the reference record of this pathway):
Crepenynic acid is an unusual fatty acid containing a triple bond, acetylenic bond. It was found in high concentration (70%) in Crepis alpina seed oil. Crepenynic acid can be converted by alkali isomerization to 8,10,12-octadecatrienoic acid and C18 cyclohexadiene monocarboxylic acid, which are valuable in high quality coatings lubricants production.

Reaction steps:
1. linoleate + dioxygen + a reduced two electron carrier => crepenynate + H2O + an oxidized electron carrier (EC 1.14.99.33; 1.14.99.33-RXN)
   enzyme: linoleate 12-acetylenase, encoded by Anaoc.1607s0004

Genes (1): Anaoc.1607s0004
